guanine and guanosine salvage II

Organism: Zea mays Ki11
Source: MaizeGDB_E2P2_Ki11 E2P2 pathway table (computationally predicted pathway/genome database)

Identifier: PWY-6599
Pathway class: Guanine and Guanosine Salvage
Evidence in the reference record: computational

Summary (from the reference record of this pathway):
Many organisms can synthesize guanosine nucleotides de novo. In that route GMP (GMP) is synthesized via inosine-5'-phosphate (IMP) and xanthosine-5-phosphate (XMP), which is converted to GMP by the action of GMP synthetase, an enzyme that can use either glutamine or ammonia as substrate (see guanosine nucleotides de novo biosynthesis). Note that the free base guanine or the ribonucleoside guanosine are not produced via the de novo pathway. Many organisms also use salvage enzymes to obtain purine bases and nucleosides and convert them to the corresponding nucleotides. The pathway described here is used by both prokaryotic and eukaryotic organisms for this purpose. For example, all parasitic protozoa (e.g. Plasmodium, Toxoplasma, Leishmania, Trypanosoma) lack the ability to synthesize purine nucleotides de novoand use this salvage pathway to convert purine bases and nucleosides obtained from their hosts to the corresponding nucleotides [PMID 3920982, 6316234]. After their uptake by specific transporters [PMID 7443300, 10743614] the purine nucleosides are first hydrolyzed to ribose and a base by nucleoside hydrolases. The bases are then converted to the concomitant nucleotides by xanthine-guanine phosphoribosyltransferase, which utilizes 5-phospho-α-D-ribose 1-diphosphate to convert the free base to the mononucleotide GMP. Nucleoside hydrolases from parasites are attractive drug targets against parasitic protozoa since no such activity has been reported thus far in mammalian cells [PMID 6396514]. The pathway has also been described in green plants. Other routes from guanosine to GMP are described in guanine and guanosine salvage I and guanine and guanosine salvage III.

Reaction steps:
1. guanosine + H2O => D-ribofuranose + guanine (EC 3.2.2.1; RXN0-366)
   enzyme: purine nucleosidase, encoded by Zm00030ab096150
2. guanine + 5-phospho-α-D-ribose 1-diphosphate => GMP + diphosphate (EC 2.4.2.8; GUANPRIBOSYLTRAN-RXN)
   enzyme: hypoxanthine phosphoribosyltransferase, encoded by Zm00030ab283510

Genes (2): Zm00030ab096150, Zm00030ab283510
